Folate biosynthesis in Lactiplantibacillus plantarum ZJ316

Genome GCF_000338115.2 (Bacilli); 7 of 9 orthologous groups present.

- FolE, GTP cyclohydrolase I (COG0302; EC 3.5.4.16): ZJ316_RS14985 (WP_015381032.1, 189 aa)
  GTP + H2O = 7,8-dihydroneopterin 3'-triphosphate + formate + H(+)
- NIF3, GTP cyclohydrolase II (COG0327; EC 3.5.4.16): ZJ316_RS09000 (WP_003646033.1, 340 aa)
  GTP + H2O = 7,8-dihydroneopterin 3'-triphosphate + formate + H(+)
- FolB, Dihydroneopterin aldolase (COG1539; EC 4.1.2.25): ZJ316_RS14995 (WP_003643485.1, 122 aa)
  7,8-dihydroneopterin = 6-hydroxymethyl-7,8-dihydropterin + glycolaldehyde
- FolK, 7,8-dihydro-6-hydroxymethylpterin-pyrophosphokinase (COG0801; EC 2.7.6.3): ZJ316_RS14990 (WP_003642516.1, 170 aa)
  6-hydroxymethyl-7,8-dihydropterin + ATP = (7,8-dihydropterin-6-yl)methyl diphosphate + AMP + H(+)
- FolP, Dihydropteroate synthase (COG0294; EC 2.5.1.15): ZJ316_RS14970 (WP_015381029.1, 382 aa)
  (7,8-dihydropterin-6-yl)methyl diphosphate + 4-aminobenzoate = 7,8-dihydropteroate + diphosphate
- FolC, Folylpolyglutamate synthase/Dihydrofolate synthase (COG0285; EC 6.3.2.12;EC 6.3.2.17): ZJ316_RS11095 (WP_003645402.1, 444 aa), ZJ316_RS14980 (WP_015381031.1, 454 aa)
  7,8-dihydropteroate + L-glutamate + ATP = 7,8-dihydrofolate + ADP + phosphate + H(+); (6S)-5,6,7,8-tetrahydrofolyl-(gamma-L-Glu)(n) + L-glutamate + ATP = (6S)-5,6,7,8-tetrahydrofolyl-(gamma-L-Glu)(n+1) + ADP + phosphate + H(+)
- FolA, Dihydrofolate reductase (COG0262; EC 1.5.1.3): ZJ316_RS08855 (WP_003640578.1, 163 aa), ZJ316_RS13005 (WP_015380786.1, 179 aa)
  (6S)-5,6,7,8-tetrahydrofolate + NADP(+) = 7,8-dihydrofolate + NADPH + H(+)
Not found in this genome: FolE2 (COG1469), PhoA (COG1785)
